Lipoprotein biosynthesis (signal peptide cleavage) in Cytobacillus kochii

Class: Protein modification. Proteins placed by automatic annotation (unreviewed entries).

Other members. Genes: lspA (CKF48_00970, A0A248TD12)
